MapMan bin: RNA processing > messenger ribonucleoparticle (mRNP) export > TREX/THO mRNP trafficking complex > UAP56-associated mRNA export factor (MOS11)
Species: Marchantia polymorpha
Database: MapMan bin assignment (PLAZA 5.0)
Identifier: 16.10.1.4
Parent bin: RNA processing > messenger ribonucleoparticle (mRNP) export > TREX/THO mRNP trafficking complex

Genes assigned to this bin (1):
- Mapoly0009s0036
